Arginine biosynthesis in Dolichospermum flos-aquae CCAP 1403 13F

Genome GCF_012516395.1 (Cyanobacteriota); 10 of 12 orthologous groups present.

- ArgA, N-acetylglutamate synthase (COG1246; EC 2.3.1.1): HGD76_RS11140 (WP_148761546.1, 158 aa), HGD76_RS12940 (WP_148760573.1, 136 aa), HGD76_RS18810 (WP_015083543.1, 155 aa)
  L-glutamate + acetyl-CoA = N-acetyl-L-glutamate + CoA + H(+)
- ArgJ, Glutamate N-acetyltransferase (ornithine transacetylase) (COG1364; EC 2.3.1.1;EC 2.3.1.35): HGD76_RS19275 (WP_148765779.1, 413 aa)
  L-glutamate + acetyl-CoA = N-acetyl-L-glutamate + CoA + H(+); N(2)-acetyl-L-ornithine + L-glutamate = N-acetyl-L-glutamate + L-ornithine
- ArgB, N-acetylglutamate kinase (COG0548; EC 2.7.2.8): HGD76_RS02795 (WP_015083597.1, 298 aa)
  N-acetyl-L-glutamate + ATP = N-acetyl-L-glutamyl 5-phosphate + ADP
- ArgC, N-acetyl-gamma-glutamylphosphate reductase (COG0002; EC 1.2.1.38): HGD76_RS16220 (WP_168696398.1, 352 aa)
  N-acetyl-L-glutamate 5-semialdehyde + phosphate + NADP(+) = N-acetyl-L-glutamyl 5-phosphate + NADPH + H(+)
- ArgD, Acetylornithine aminotransferase (COG4992; EC 2.6.1.11;EC 2.6.1.17): HGD76_RS05815 (WP_168695232.1, 427 aa)
  N(2)-acetyl-L-ornithine + 2-oxoglutarate = N-acetyl-L-glutamate 5-semialdehyde + L-glutamate; N-succinyl-(2S,6S)-2,6-diaminopimelate + 2-oxoglutarate = (S)-2-succinylamino-6-oxoheptanedioate + L-glutamate
- CarA, Carbamoylphosphate synthase small subunit (COG0505; EC 6.3.5.5): HGD76_RS04800 (WP_168695122.1, 385 aa)
  hydrogencarbonate + L-glutamine + 2 ATP + H2O = carbamoyl phosphate + L-glutamate + 2 ADP + phosphate + 2 H(+)
- CarB, Carbamoylphosphate synthase large subunit (COG0458; EC 6.3.5.5): HGD76_RS08005 (WP_168695453.1, 1084 aa)
  hydrogencarbonate + L-glutamine + 2 ATP + H2O = carbamoyl phosphate + L-glutamate + 2 ADP + phosphate + 2 H(+)
- ArgF, Ornithine carbamoyltransferase (COG0078; EC 2.1.3.3): HGD76_RS09680 (WP_015080838.1, 306 aa)
  carbamoyl phosphate + L-ornithine = L-citrulline + phosphate + H(+)
- ArgG, Argininosuccinate synthase (COG0137; EC 6.3.4.5): HGD76_RS20205 (WP_148766469.1, 399 aa)
  L-citrulline + L-aspartate + ATP = 2-(N(omega)-L-arginino)succinate + AMP + diphosphate + H(+)
- ArgH, Argininosuccinate lyase (COG0165; EC 4.3.2.1): HGD76_RS13540 (WP_148760389.1, 462 aa)
  2-(N(omega)-L-arginino)succinate = fumarate + L-arginine
Not found in this genome: ArgD (COG0160), ArgE (COG0624)
